Siroheme biosynthesis in Nitrosopumilus ureiphilus

Class: Porphyrin-containing compound metabolism. Proteins placed by automatic annotation (unreviewed entries).

Sub-pathway: sirohydrochlorin from precorrin-2
Step 1 of 1: precorrin-2 dehydrogenase (EC 1.3.1.76). Genes: C5F50_03735 (A0A7D5RAB2)
  precorrin-2 + NAD(+) = sirohydrochlorin + NADH + 2 H(+) [RHEA:15613]
